EMBL GEMs Mannheimia haemolytica M42548: Lipopolysaccharide Biosynthesis / Recycling
Organism: Mannheimia haemolytica M42548
48 reactions and 36 genes.
The model file names no subsystems; reactions are grouped by the subsystem or pathway that their identifiers have in BiGG, VMH, KEGG or MetaCyc, so a group may be only a fragment of its pathway.

1. Enterobacterial common antigen transferase (flippase, cytoplasm to periplasm) (ECAtpp)
   Undecaprenyl-diphospho N-acetylglucosamine-N-acetylmannosaminuronate-N-acetamido-4,6-dideoxy-D-galactose [cytosol] => Undecaprenyl-diphospho N-acetylglucosamine-N-acetylmannosaminuronate-N-acetamido-4,6-dideoxy-D-galactose [periplasm]

2. Enterobacterial common antigen polymerase (periplasm) (ECAP1pp)
   2 Undecaprenyl-diphospho N-acetylglucosamine-N-acetylmannosaminuronate-N-acetamido-4,6-dideoxy-D-galactose => (enterobacterial common antigen)x2 undecaprenyl-diphosphate + H+ + Undecaprenyl diphosphate  (periplasm)
   Genes: CKG22_RS01285 [WP_006248470_1] and CKG22_RS12400 [WP_006249521_1]

3. Enterobacterial common antigen polymerase (periplasm) (ECAP2pp)
   (enterobacterial common antigen)x2 undecaprenyl-diphosphate + Undecaprenyl-diphospho N-acetylglucosamine-N-acetylmannosaminuronate-N-acetamido-4,6-dideoxy-D-galactose => (enterobacterial common antigen)x3 undecaprenyl-diphosphate + H+ + Undecaprenyl diphosphate  (periplasm)
   Genes: CKG22_RS01285 [WP_006248470_1] and CKG22_RS12400 [WP_006249521_1]

4. Enterobacterial common antigen polymerase (periplasm) (ECAP3pp)
   (enterobacterial common antigen)x3 undecaprenyl-diphosphate + Undecaprenyl-diphospho N-acetylglucosamine-N-acetylmannosaminuronate-N-acetamido-4,6-dideoxy-D-galactose => (enterobacterial common antigen)x4 undecaprenyl-diphosphate + H+ + Undecaprenyl diphosphate  (periplasm)
   Genes: CKG22_RS01285 [WP_006248470_1] and CKG22_RS12400 [WP_006249521_1]

5. Enterobacterial common antigen (x4) O-antigen ligase (periplasm) (ECA4OALpp)
   Core oligosaccharide lipid A + (enterobacterial common antigen)x4 undecaprenyl-diphosphate => (enterobacterial common antigen)x4 core oligosaccharide lipid A + H+ + Undecaprenyl diphosphate  (periplasm)

6. Enterobacterial common antigen (x4) core oligosaccharide lipid A transport via ABC system (periplasm to extracellular) (ECA4COLIPAabctex)
   ATP [cytosol] + H2O [cytosol] + (enterobacterial common antigen)x4 core oligosaccharide lipid A [periplasm] => ADP [cytosol] + H+ [cytosol] + Phosphate [cytosol] + (enterobacterial common antigen)x4 core oligosaccharide lipid A [extracellular space]
   Genes: lptG [WP_006247852_1] and lptF [WP_006247853_1] and lptB [WP_006249940_1] and lptA [WP_006252151_1] and lptC [WP_006252152_1]

7. KDO(2)-lipid IV A transport via ABC system (periplasm to extracellular) (K2L4Aabctex)
   ATP [cytosol] + H2O [cytosol] + KDO(2)-lipid IV(A) [periplasm] => ADP [cytosol] + H+ [cytosol] + Phosphate [cytosol] + KDO(2)-lipid IV(A) [extracellular space]
   Genes: lptG [WP_006247852_1] and lptF [WP_006247853_1] and lptB [WP_006249940_1] and lptA [WP_006252151_1] and lptC [WP_006252152_1]

8. 3-deoxy -D-manno-octulosonic -acid 8-phosphate synthase (KDOPS), EC 2.5.1.55
   D-Arabinose 5-phosphate + H2O + Phosphoenolpyruvate => 3-Deoxy-D-manno-octulosonate 8-phosphate + Phosphate  (cytosol)
   Genes: kdsA [WP_006249578_1]

9. 3-deoxy-manno-octulosonate-8-phosphatase (KDOPP), EC 3.1.3.45
   H2O + 3-Deoxy-D-manno-octulosonate 8-phosphate => 3-Deoxy-D-manno-2-octulosonate + Phosphate  (cytosol)
   Genes: CKG22_RS02275 [WP_006250276_1]

10. 3-deoxy-manno-octulosonate cytidylyltransferase (KDOCT2), EC 2.7.7.38
   CTP + 3-Deoxy-D-manno-2-octulosonate => CMP-3-deoxy-D-manno-octulosonate + Diphosphate  (cytosol)
   Genes: kdsB [WP_006247982_1]

11. 3-deoxy-D-manno-octulosonic acid transferase (MOAT), EC 2.4.99.12
   CMP-3-deoxy-D-manno-octulosonate + 2,3,2'3'-Tetrakis(beta-hydroxymyristoyl)-D-glucosaminyl-1,6-beta-D-glucosamine 1,4'-bisphosphate => CMP + H+ + KDO-lipid IV(A)  (cytosol)
   Genes: waaA [WP_006247848_1]

12. 3-deoxy-D-manno-octulosonic acid transferase (MOAT2), EC 2.4.99.13
   CMP-3-deoxy-D-manno-octulosonate + KDO-lipid IV(A) => CMP + H+ + KDO(2)-lipid IV(A)  (cytosol)
   Genes: waaA [WP_006247848_1]

13. Endotoxin Synthesis (lauroyl transferase) (EDTXS1), EC 2.3.1.241
   Dodecanoyl-ACP (n-C12:0ACP) + KDO(2)-lipid IV(A) => Acyl carrier protein + KDO(2)-lipid IV(A) with laurate  (cytosol)
   Genes: CKG22_RS10440 [WP_006249249_1]

14. UDP-N-acetylglucosamine acyltransferase (UAGAAT), EC 2.3.1.129
   (R)-3-Hydroxytetradecanoyl-[acyl-carrier protein] + UDP-N-acetyl-D-glucosamine <=> Acyl carrier protein + UDP-3-O-(3-hydroxytetradecanoyl)-N-acetylglucosamine  (cytosol)
   Genes: lpxA [WP_006248427_1] or (lpxA [WP_006248427_1] and acpP [WP_006249478_1])

15. UDP-3-O-acetylglucosamine deacetylase (UHGADA), EC 3.5.1.108
   H2O + UDP-3-O-(3-hydroxytetradecanoyl)-N-acetylglucosamine => Acetate + UDP-3-O-(3-hydroxytetradecanoyl)-D-glucosamine  (cytosol)
   Genes: lpxC [WP_006249725_1]

16. UDP-3-O-(3-hydroxymyristoyl)glucosamine acyltransferase (U23GAAT), EC 2.3.1.191
   (R)-3-Hydroxytetradecanoyl-[acyl-carrier protein] + UDP-3-O-(3-hydroxytetradecanoyl)-D-glucosamine => Acyl carrier protein + H+ + UDP-2,3-bis(3-hydroxytetradecanoyl)glucosamine  (cytosol)
   Genes: lpxD [WP_006248429_1]

17. Lipid A disaccaride synthase (LPADSS), EC 2.4.1.182
   2,3-Bis(3-hydroxytetradecanoyl)-beta-D-glucosaminyl 1-phosphate + UDP-2,3-bis(3-hydroxytetradecanoyl)glucosamine => H+ + Lipid A Disaccharide + UDP  (cytosol)
   Genes: lpxB [WP_006248473_1]

18. Tetraacyldisaccharide 4'kinase (TDSK), EC 2.7.1.130
   ATP + Lipid A Disaccharide => ADP + H+ + 2,3,2'3'-Tetrakis(beta-hydroxymyristoyl)-D-glucosaminyl-1,6-beta-D-glucosamine 1,4'-bisphosphate  (cytosol)
   Genes: lpxK [WP_006249048_1]

19. UDP-sugar hydrolase (USHD), EC 3.6.1.54
   H2O + UDP-2,3-bis(3-hydroxytetradecanoyl)glucosamine => 2 H+ + 2,3-Bis(3-hydroxytetradecanoyl)-beta-D-glucosaminyl 1-phosphate + UMP  (cytosol)
   Genes: ushA [WP_006248603_1] or lpxH [WP_006249624_1]

20. Endotoxin Synthesis (myristoyl transferase) (EDTXS2), EC 2.3.1.243
   KDO(2)-lipid IV(A) with laurate + Myristoyl-ACP (n-C14:0ACP) => Acyl carrier protein + KDO(2)-lipid (A)  (cytosol)
   Genes: lpxM [WP_006249087_1]

21. Heptosyltransferase I (LPS core synthesis) (HEPT1), EC 2.4
   ADP-L-glycero-D-manno-heptose + KDO(2)-lipid (A) => ADP + H+ + Heptosyl-kdo2-lipidA  (cytosol)
   Genes: WP_006250332.1

22. Heptosyltransferase II (LPS core synthesis) (HEPT2), EC 2
   ADP-L-glycero-D-manno-heptose + Heptosyl-kdo2-lipidA => ADP + H+ + Heptosyl-heptosyl-kdo2-lipidA  (cytosol)
   Genes: waaF [WP_006250331_1]

23. LPS heptose kinase I (LPS core synthesis) (HEPK1)
   ATP + Heptosyl-heptosyl-kdo2-lipidA => ADP + H+ + Phospho-heptosyl-heptosyl-kdo2-lipidA  (cytosol)

24. Heptosyltransferase III (LPS core synthesis) (HEPT3)
   ADP-L-glycero-D-manno-heptose + Phospho-heptosyl-heptosyl-kdo2-lipidA => ADP + H+ + Heptosyl-phospho-heptosyl-heptosyl-kdo2-lipidA  (cytosol)
   Genes: CKG22_RS03645 [WP_006247963_1]

25. LPS heptose kinase II (LPS core synthesis) (HEPK2)
   ATP + Heptosyl-phospho-heptosyl-heptosyl-kdo2-lipidA => ADP + H+ + Phospho-heptosyl-phospho-heptosyl-heptosyl-kdo2-lipidA  (cytosol)

26. 3-deoxy-D-manno-octulosonic acid transferase III (LPS core biosynthesis) (MOAT3C)
   CMP-3-deoxy-D-manno-octulosonate + Phospho-heptosyl-phospho-heptosyl-heptosyl-kdo2-lipidA => CMP + H+ + Kdo-phospho-heptosyl-phospho-heptosyl-heptosyl-kdo2-lipidA  (cytosol)

27. Rhamnosyltransferase I (LPS core biosynthesis) (RHAT1)
   DTDP-L-rhamnose + Kdo-phospho-heptosyl-phospho-heptosyl-heptosyl-kdo2-lipidA => DTDP + H+ + Inner core oligosaccharide lipid A (E coli)  (cytosol)

28. Glucosyltransferase I (LPS core synthesis) (GLCTR1)
   Inner core oligosaccharide lipid A (E coli) + UDPglucose => Glucosyl-inner core oligosaccharide lipid A + H+ + UDP  (cytosol)

29. Galactosyltransferase I (LPS core synthesis) (GALT1)
   Glucosyl-inner core oligosaccharide lipid A + UDPglucose => Galactosyl-glucosyl-inner core oligosaccharide lipid A + H+ + UDP  (cytosol)

30. Glucosyltransferase II (LPS core synthesis) (GLCTR2)
   Galactosyl-glucosyl-inner core oligosaccharide lipid A + UDPglucose => Glucosyl-galactosyl-glucosyl-inner core oligosaccharide lipid A + H+ + UDP  (cytosol)

31. Glucosyltransferase III (LPS core synthesis) (GLCTR3)
   Glucosyl-galactosyl-glucosyl-inner core oligosaccharide lipid A + UDPglucose => Glucosyl-glucosyl-galactosyl-glucosyl-inner core oligosaccharide lipid A + H+ + UDP  (cytosol)
   Genes: CKG22_RS00220 [WP_006249001_1] or WP_075270688.1

32. Heptosyltransferase IV (LPS core synthesis) (HEPT4), EC 2.4.1.56
   ADP-L-glycero-D-manno-heptose + Glucosyl-glucosyl-galactosyl-glucosyl-inner core oligosaccharide lipid A => ADP + Core oligosaccharide lipid A + H+  (cytosol)
   Genes: CKG22_RS10280 [WP_006249286_1]

33. Core oligosaccharide lipid A transport via ABC system (periplasm) (COLIPAabcpp)
   ATP [cytosol] + Core oligosaccharide lipid A [cytosol] + H2O [cytosol] => ADP [cytosol] + H+ [cytosol] + Phosphate [cytosol] + Core oligosaccharide lipid A [periplasm]
   Genes: msbA [WP_006250184_1]

34. Lipid A transport via ABC system (periplasm) (LIPAabcpp)
   ATP [cytosol] + H2O [cytosol] + KDO(2)-lipid (A) [cytosol] => ADP [cytosol] + H+ [cytosol] + Phosphate [cytosol] + KDO(2)-lipid (A) [periplasm]
   Genes: CKG22_RS13815 [WP_006248024_1] or msbA [WP_006250184_1]

35. Lipid A transport via ABC system (periplasm to extracellular) (LIPAabctex)
   ATP [cytosol] + H2O [cytosol] + KDO(2)-lipid (A) [periplasm] => ADP [cytosol] + H+ [cytosol] + Phosphate [cytosol] + KDO(2)-lipid (A) [extracellular space]
   Genes: lptG [WP_006247852_1] and lptF [WP_006247853_1] and lptB [WP_006249940_1] and lptA [WP_006252151_1] and lptC [WP_006252152_1]

36. Phosphoethanolamine transferase (c-C16:1) (PETNT161pp)
   KDO(2)-lipid (A) + Phosphatidylethanolamine (dihexadec-9enoyl, n-C16:1) => 1,2-Diacyl-sn-glycerol (dihexadec-9-enoyl, n-C16:1) + Phosphoethanolamine KDO(2)-lipid (A)  (periplasm)

37. Phosphoethanolamine lipid A transport via ABC system (periplasm to extracellular) (ENLIPAabctex)
   ATP [cytosol] + H2O [cytosol] + Phosphoethanolamine KDO(2)-lipid (A) [periplasm] => ADP [cytosol] + H+ [cytosol] + Phosphate [cytosol] + Phosphoethanolamine KDO(2)-lipid (A) [extracellular space]
   Genes: lptG [WP_006247852_1] and lptF [WP_006247853_1] and lptB [WP_006249940_1] and lptA [WP_006252151_1] and lptC [WP_006252152_1]

38. Phosphoethanolamine transferase (c-C16:1) (PETNT181pp)
   KDO(2)-lipid (A) + Phosphatidylethanolamine (dioctadec-11-enoyl, n-C18:1) => 1,2-Diacyl-sn-glycerol (dioctadec-11-enoyl, n-C18:1) + Phosphoethanolamine KDO(2)-lipid (A)  (periplasm)

39. Endotoxin Synthesis (palmitoleoyl ACP) (EDTXS3)
   Cis-hexadec-9-enoyl-[acyl-carrier protein] (n-C16:1) + KDO(2)-lipid IV(A) => Acyl carrier protein + KDO(2)-lipid IV(A) with palmitoleoyl  (cytosol)

40. Endotoxin Synthesis (myristoyl transferase) (EDTXS4)
   KDO(2)-lipid IV(A) with palmitoleoyl + Myristoyl-ACP (n-C14:0ACP) => Acyl carrier protein + Cold adapted KDO(2)-lipid (A)  (cytosol)
   Genes: lpxM [WP_006249087_1]

41. Lipid (cold) A transport via ABC system (periplasm) (LIPACabcpp)
   ATP [cytosol] + H2O [cytosol] + Cold adapted KDO(2)-lipid (A) [cytosol] => ADP [cytosol] + H+ [cytosol] + Phosphate [cytosol] + Cold adapted KDO(2)-lipid (A) [periplasm]
   Genes: msbA [WP_006250184_1]

42. Cold lipid A transport via ABC system (periplasm to extracellular) (CLIPAabctex)
   ATP [cytosol] + H2O [cytosol] + Cold adapted KDO(2)-lipid (A) [periplasm] => ADP [cytosol] + H+ [cytosol] + Phosphate [cytosol] + Cold adapted KDO(2)-lipid (A) [extracellular space]
   Genes: lptG [WP_006247852_1] and lptF [WP_006247853_1] and lptB [WP_006249940_1] and lptA [WP_006252151_1] and lptC [WP_006252152_1]

43. Sedoheptulose 7-phosphate isomerase (S7PI), EC 5.3.1.28
   Sedoheptulose 7-phosphate => D-Glycero-D-manno-heptose 7-phosphate  (cytosol)
   Genes: CKG22_RS07030 [WP_006248604_1] or lpcA [WP_006249151_1] or CKG22_RS02710 [WP_006250359_1]

44. D-glycero-D-manno-heptose 7-phosphate kinase (GMHEPK)
   ATP + D-Glycero-D-manno-heptose 7-phosphate => ADP + D-Glycero-D-manno-heptose 1,7-bisphosphate + H+  (cytosol)
   Genes: CKG22_RS12015 [WP_006249800_1] or hldE [WP_006250202_1]

45. D-glycero-D-manno-heptose 1,7-bisphosphate phosphatase (GMHEPPA)
   D-Glycero-D-manno-heptose 1,7-bisphosphate + H2O => D-Glycero-D-manno-heptose 1-phosphate + Phosphate  (cytosol)
   Genes: gmhB [WP_006248298_1]

46. D-glycero-D-manno-hepose 1-phosphate adenyltransferase (GMHEPAT), EC 2.7.7.70
   ATP + D-Glycero-D-manno-heptose 1-phosphate + H+ => ADP-D-glycero-D-manno-heptose + Diphosphate  (cytosol)
   Genes: CKG22_RS12015 [WP_006249800_1] or hldE [WP_006250202_1]

47. ADP-D-glycero-D-manno-heptose epimerase (AGMHE), EC 5.1.3.20
   ADP-D-glycero-D-manno-heptose => ADP-L-glycero-D-manno-heptose  (cytosol)
   Genes: rfaD [WP_006248766_1]

48. Undecaprenyl phosphate transport (cytoplasm to periplasm) (UDCPPtppi)
   Undecaprenyl phosphate [periplasm] => Undecaprenyl phosphate [cytosol]